gnrhr2
Organism: Danio rerio

Ligands in cell-cell communication lists:
1. gnrh2: listed by ConnectomeDB2025; inferred from the human pair; PMID 17942747, 19638591
2. gnrh3: listed by ConnectomeDB2025; inferred from the human pair; PMID 17452338